1241982.8 (emmamglass/ProbioticsAndWomensHealth): Sulfur metabolism
Organism: Chryseobacterium nakagawai
7 reactions and 11 genes.
The model file names no subsystems; reactions are grouped by the subsystem or pathway that their identifiers have in BiGG, VMH, KEGG or MetaCyc, so a group may be only a fragment of its pathway.
The model names genes by KEGG entries, such as cnk:EG343_14510. These are probably homologs, not this organism's own genes.

- HCN + H2S2O3 <-> Thiocyanate + Sulfite + H+ in the cytosol. thiosulfate:cyanide sulfurtranserase (EC 2.8.1.1), encoded by cnk:EG343_14510 or salg:BS332_07535 or cnk:EG343_21310 or evi:Echvi_3538.
- Alkanesulfonate + FMNH2 + O2 <-> FMN + H2O + Sulfite + RCHO in the cytosol. alkanesulfonate, reduced-FMN:oxygen oxidoreductase (EC 1.14.14.5), encoded by sci:B446_31610.
- 3-phosphoadenylylsulfate + trdrd <-> Adenosine 3-5-bisphosphate + H+ + Sulfite + trdox in the cytosol. Phosphoadenylyl-Sulfate Reductase (Thioredoxin) (EC 1.8.4.8), encoded by cnk:EG343_01800.
- H2O + O2 + Sulfite -> H2O2 + Sulfate + H+ in the cytosol. Sulfite oxidase (EC 1.8.3.1), encoded by aua:M673_23800.
- Decylubiquinone + 2 H2S2O3 <-> Decylubiquinol + Tetrathionate in the cytosol. thiosulfate:6-decylubiquinone oxidoreductase (EC 1.8.5.2), encoded by clg:Calag_1231 or cjt:EG359_19725 or abri:DFR85_03375.
- H2O + 3-phosphoadenylylsulfate -> Phosphate + APS in the cytosol. 3'-Phospho-5'-Adenylyl Sulfate 3'-Phosphohydrolase (EC 3.1.3.7), encoded by cnk:EG343_11780.
- H2O + Homocysteine -> NH3 + H+ + 2-Oxobutyrate + H2S in the cytosol. L-Homocysteine Hydrogen-Sulfide-Lyase (Deaminating; 2-Oxobutanoate-Forming) (EC 4.4.1.2), no gene assigned.